Organism: Salinicoccus hispanicus. Proteins placed by automatic annotation (unreviewed entries).

Member: glutathione gamma-glutamate hydrolase (EC 3.4.19.13); gamma-glutamyltransferase (EC 2.3.2.2). Genes: ggt (GQ671_05080, A0A6N8TXG0)
  an S-substituted glutathione + H2O = an S-substituted L-cysteinylglycine + L-glutamate [RHEA:59468]
  an N-terminal (5-L-glutamyl)-[peptide] + an alpha-amino acid = 5-L-glutamyl amino acid + an N-terminal L-alpha-aminoacyl-[peptide] [RHEA:23904]
  glutathione + H2O = L-cysteinylglycine + L-glutamate [RHEA:28807]

Pathway: glutathione metabolism (sulfur metabolism) in Salinicoccus hispanicus.
